EMBL GEMs Paracoccus aminovorans HPD 2: Cell Envelope Biosynthesis
Organism: Paracoccus aminovorans HPD 2
118 reactions and 50 genes.
The model file names no subsystems; reactions are grouped by the subsystem or pathway that their identifiers have in BiGG, VMH, KEGG or MetaCyc, so a group may be only a fragment of its pathway.

- Acetoacetyl-ACP + H+ + NADPH <=> (3R)-3-Hydroxyacyl-[acyl-carrier protein] + NADP+ in the cytosol. 3-oxoacyl-[acyl-carrier-protein] reductase (n-C4:0) (EC 1.1.1.100), encoded by WP_062560292.1 or WP_062560447.1 or WP_062560898.1 or WP_062561712.1 or WP_062562894.1 or WP_062563849.1.
- (3R)-3-Hydroxyacyl-[acyl-carrier protein] => But-2-enoyl-[acyl-carrier protein] + H2O in the cytosol. 3-hydroxyacyl-[acyl-carrier-protein] dehydratase (n-C4:0) (EC 4.2.1.58), encoded by WP_062560911.1 or WP_062560924.1.
- But-2-enoyl-[acyl-carrier protein] + H+ + NADH => Butyryl-ACP (n-C4:0ACP) + NAD+ in the cytosol. Enoyl-[acyl-carrier-protein] reductase (NADH) (n-C4:0) (EC 2.3.1.-), encoded by WP_062560770.1 or WP_062561013.1.
- Butyryl-ACP (n-C4:0ACP) + H+ + Malonyl-[acyl-carrier protein] => 3-Oxohexanoyl-[acyl-carrier protein] + Acyl carrier protein + CO2 in the cytosol. 3-oxoacyl-[acyl-carrier-protein] synthase (n-C6:0) (EC 2.3.1.86), encoded by WP_026155108.1 or WP_062560798.1 or WP_062561179.1 or WP_062562196.1.
- 3-Oxohexanoyl-[acyl-carrier protein] + H+ + NADPH <=> (R)-3-Hydroxyhexanoyl-[acyl-carrier protein] + NADP+ in the cytosol. 3-oxoacyl-[acyl-carrier-protein] reductase (n-C6:0) (EC 2.3.1.86), encoded by WP_062560292.1 or WP_062560447.1 or WP_062560898.1 or WP_062561712.1 or WP_062562894.1 or WP_062563849.1.
- (R)-3-Hydroxyhexanoyl-[acyl-carrier protein] => H2O + Trans-Hex-2-enoyl-[acyl-carrier protein] in the cytosol. 3-hydroxyacyl-[acyl-carrier-protein] dehydratase (n-C6:0) (EC 4.2.1.59), encoded by WP_062560911.1 or WP_062560924.1.
- H+ + NADH + Trans-Hex-2-enoyl-[acyl-carrier protein] => Hexanoyl-ACP (n-C6:0ACP) + NAD+ in the cytosol. Enoyl-[acyl-carrier-protein] reductase (NADH) (n-C6:0) (EC 2.3.1.-), encoded by WP_062560770.1 or WP_062561013.1.
- H+ + Hexanoyl-ACP (n-C6:0ACP) + Malonyl-[acyl-carrier protein] => 3-Oxooctanoyl-[acyl-carrier protein] + Acyl carrier protein + CO2 in the cytosol. 3-oxoacyl-[acyl-carrier-protein] synthase (n-C8:0) (EC 2.3.1.86), encoded by WP_026155108.1 or WP_062560798.1 or WP_062561179.1 or WP_062562196.1.
- 3-Oxooctanoyl-[acyl-carrier protein] + H+ + NADPH <=> (R)-3-Hydroxyoctanoyl-[acyl-carrier protein] + NADP+ in the cytosol. 3-oxoacyl-[acyl-carrier-protein] reductase (n-C8:0) (EC 2.3.1.86), encoded by WP_062560292.1 or WP_062560447.1 or WP_062560898.1 or WP_062561712.1 or WP_062562894.1 or WP_062563849.1.
- (R)-3-Hydroxyoctanoyl-[acyl-carrier protein] => H2O + Trans-Oct-2-enoyl-[acyl-carrier protein] in the cytosol. 3-hydroxyacyl-[acyl-carrier-protein] dehydratase (n-C8:0) (EC 4.2.1.59), encoded by WP_062560911.1 or WP_062560924.1.
- H+ + NADH + Trans-Oct-2-enoyl-[acyl-carrier protein] => NAD+ + Octanoyl-ACP (n-C8:0ACP) in the cytosol. Enoyl-[acyl-carrier-protein] reductase (NADH) (n-C8:0) (EC 2.3.1.-), encoded by WP_062560770.1 or WP_062561013.1.
- H+ + Malonyl-[acyl-carrier protein] + Octanoyl-ACP (n-C8:0ACP) => 3-Oxodecanoyl-[acyl-carrier protein] + Acyl carrier protein + CO2 in the cytosol. 3-oxoacyl-[acyl-carrier-protein] synthase (n-C10:0) (EC 2.3.1.86), encoded by WP_026155108.1 or WP_062560798.1 or WP_062561179.1 or WP_062562196.1.
- 3-Oxodecanoyl-[acyl-carrier protein] + H+ + NADPH <=> (R)-3-Hydroxydecanoyl-[acyl-carrier protein] + NADP+ in the cytosol. 3-oxoacyl-[acyl-carrier-protein] reductase (n-C10:0) (EC 2.3.1.86), encoded by WP_062560292.1 or WP_062560447.1 or WP_062560898.1 or WP_062561712.1 or WP_062562894.1 or WP_062563849.1.
- (R)-3-Hydroxydecanoyl-[acyl-carrier protein] => H2O + Trans-Dec-2-enoyl-[acyl-carrier protein] in the cytosol. 3-hydroxyacyl-[acyl-carrier-protein] dehydratase (n-C10:0) (EC 4.2.1.59), encoded by WP_062560911.1 or WP_062560924.1.
- H+ + NADH + Trans-Dec-2-enoyl-[acyl-carrier protein] => Decanoyl-ACP (n-C10:0ACP) + NAD+ in the cytosol. Enoyl-[acyl-carrier-protein] reductase (NADH) (n-C10:0) (EC 2.3.1.-), encoded by WP_062560770.1 or WP_062561013.1.
- Decanoyl-ACP (n-C10:0ACP) + H+ + Malonyl-[acyl-carrier protein] => 3-Oxododecanoyl-[acyl-carrier protein] + Acyl carrier protein + CO2 in the cytosol. 3-oxoacyl-[acyl-carrier-protein] synthase (n-C12:0) (EC 2.3.1.86), encoded by WP_026155108.1 or WP_062560798.1 or WP_062561179.1 or WP_062562196.1.
- 3-Oxododecanoyl-[acyl-carrier protein] + H+ + NADPH <=> (R)-3-Hydroxydodecanoyl-[acyl-carrier protein] + NADP+ in the cytosol. 3-oxoacyl-[acyl-carrier-protein] reductase (n-C12:0) (EC 2.3.1.86), encoded by WP_062560292.1 or WP_062560447.1 or WP_062560898.1 or WP_062561712.1 or WP_062562894.1 or WP_062563849.1.
- (R)-3-Hydroxydodecanoyl-[acyl-carrier protein] => H2O + Trans-Dodec-2-enoyl-[acyl-carrier protein] in the cytosol. 3-hydroxyacyl-[acyl-carrier-protein] dehydratase (n-C12:0) (EC 4.2.1.59), encoded by WP_062560911.1 or WP_062560924.1.
- H+ + NADH + Trans-Dodec-2-enoyl-[acyl-carrier protein] => Dodecanoyl-ACP (n-C12:0ACP) + NAD+ in the cytosol. Enoyl-[acyl-carrier-protein] reductase (NADH) (n-C12:0) (EC 2.3.1.-), encoded by WP_062560770.1 or WP_062561013.1.
- Dodecanoyl-ACP (n-C12:0ACP) + H+ + Malonyl-[acyl-carrier protein] => 3-Oxotetradecanoyl-[acyl-carrier protein] + Acyl carrier protein + CO2 in the cytosol. 3-oxoacyl-[acyl-carrier-protein] synthase (n-C14:0) (EC 2.3.1.86), encoded by WP_026155108.1 or WP_062560798.1 or WP_062561179.1 or WP_062562196.1.
- 3-Oxotetradecanoyl-[acyl-carrier protein] + H+ + NADPH <=> (R)-3-Hydroxytetradecanoyl-[acyl-carrier protein] + NADP+ in the cytosol. 3-oxoacyl-[acyl-carrier-protein] reductase (n-C14:0) (EC 2.3.1.86), encoded by WP_062560292.1 or WP_062560447.1 or WP_062560898.1 or WP_062561712.1 or WP_062562894.1 or WP_062563849.1.
- (R)-3-Hydroxytetradecanoyl-[acyl-carrier protein] => H2O + Trans-Tetradec-2-enoyl-[acyl-carrier protein] in the cytosol. 3-hydroxyacyl-[acyl-carrier-protein] dehydratase (n-C14:0) (EC 4.2.1.59), encoded by WP_062560911.1 or WP_062560924.1.
- H+ + NADH + Trans-Tetradec-2-enoyl-[acyl-carrier protein] => Myristoyl-ACP (n-C14:0ACP) + NAD+ in the cytosol. Enoyl-[acyl-carrier-protein] reductase (NADH) (n-C14:0) (EC 2.3.1.-), encoded by WP_062560770.1 or WP_062561013.1.
- H+ + Malonyl-[acyl-carrier protein] + Myristoyl-ACP (n-C14:0ACP) => 3-Oxohexadecanoyl-[acyl-carrier protein] + Acyl carrier protein + CO2 in the cytosol. 3-oxoacyl-[acyl-carrier-protein] synthase (n-C16:0) (EC 2.3.1.86), encoded by WP_026155108.1 or WP_062560798.1 or WP_062561179.1 or WP_062562196.1.
- 3-Oxohexadecanoyl-[acyl-carrier protein] + H+ + NADPH <=> R-3-hydroxypalmitoyl-[acyl-carrier protein] + NADP+ in the cytosol. 3-oxoacyl-[acyl-carrier-protein] reductase (n-C16:0) (EC 2.3.1.86), encoded by WP_062560292.1 or WP_062560447.1 or WP_062560898.1 or WP_062561712.1 or WP_062562894.1 or WP_062563849.1.
- R-3-hydroxypalmitoyl-[acyl-carrier protein] => H2O + Trans-Hexadec-2-enoyl-[acyl-carrier protein] in the cytosol. 3-hydroxyacyl-[acyl-carrier-protein] dehydratase (n-C16:0) (EC 4.2.1.59), encoded by WP_062560911.1 or WP_062560924.1.
- H+ + NADH + Trans-Hexadec-2-enoyl-[acyl-carrier protein] => NAD+ + Palmitoyl-ACP (n-C16:0ACP) in the cytosol. Enoyl-[acyl-carrier-protein] reductase (NADH) (n-C16:0) (EC 1.3.1.9), encoded by WP_062560770.1 or WP_062561013.1.
- H+ + Malonyl-[acyl-carrier protein] + Palmitoyl-ACP (n-C16:0ACP) => 3-Oxooctadecanoyl-[acyl-carrier protein] + Acyl carrier protein + CO2 in the cytosol. 3-oxoacyl-[acyl-carrier-protein] synthase (n-C18:0) (EC 2.3.1.41), encoded by WP_026155108.1 or WP_062560798.1 or WP_062561179.1 or WP_062562196.1.
- 3-Oxooctadecanoyl-[acyl-carrier protein] + H+ + NADPH <=> (R)-3-Hydroxyoctadecanoyl-[acyl-carrier protein] + NADP+ in the cytosol. 3-oxoacyl-[acyl-carrier-protein] reductase (n-C18:0) (EC 1.1.1.100), encoded by WP_062560292.1 or WP_062560447.1 or WP_062560898.1 or WP_062561712.1 or WP_062562894.1 or WP_062563849.1.
- (R)-3-Hydroxyoctadecanoyl-[acyl-carrier protein] => H2O + Trans-octadec-2-enoyl-[acyl-carrier protein] in the cytosol. 3-hydroxyacyl-[acyl-carrier-protein] dehydratase (n-C18:0) (EC 4.2.1.61), encoded by WP_062560911.1 or WP_062560924.1.
- H+ + NADH + Trans-octadec-2-enoyl-[acyl-carrier protein] => NAD+ + Octadecanoyl-ACP (n-C18:0ACP) in the cytosol. Enoyl-[acyl-carrier-protein] reductase (NADH) (n-C18:0) (EC 1.3.1.9), encoded by WP_062560770.1 or WP_062561013.1.
- H+ + NADPH + Trans-octadec-2-enoyl-[acyl-carrier protein] => NADP+ + Octadecanoyl-ACP (n-C18:0ACP) in the cytosol. Enoyl-[acyl-carrier-protein] reductase (NADPH) (n-C18:0) (EC 1.3.1.10), encoded by WP_017998130.1 or WP_062561013.1.
- Acyl carrier protein + ATP + Tetradecanoate (n-C14:0) => AMP + Myristoyl-ACP (n-C14:0ACP) + Diphosphate in the cytosol. Acyl-[acyl-carrier-protein] synthetase (n-C14:0) (EC 6.2.1.20), encoded by WP_062562625.1 or WP_062562634.1 or (WP_010397399.1 and WP_062562625.1).
- Acyl carrier protein + ATP + Tetradecenoate (n-C14:1) => AMP + Diphosphate + Cis-tetradec-7-enoyl-[acyl-carrier protein] (n-C14:1) in the cytosol. Acyl-[acyl-carrier-protein] synthetase  (n-C14:1) (EC 6.2.1.20), encoded by WP_062562625.1 or WP_062562634.1 or (WP_010397399.1 and WP_062562625.1).
- H+ + Malonyl-[acyl-carrier protein] + Cis-tetradec-7-enoyl-[acyl-carrier protein] (n-C14:1) => 3-oxo-cis-palm-9-eoyl-[acyl-carrier protein] + Acyl carrier protein + CO2 in the cytosol. 3-oxoacyl-[acyl-carrier-protein] synthase (n-C16:1) (EC 2.3.1.41), encoded by WP_026155108.1 or WP_062560798.1 or WP_062561179.1 or WP_062562196.1.
- 3-oxo-cis-palm-9-eoyl-[acyl-carrier protein] + H+ + NADPH => (R)-3-hydroxy-cis-palm-9-eoyl-[acyl-carrier protein] + NADP+ in the cytosol. 3-oxoacyl-[acyl-carrier-protein] reductase (n-C16:1) (EC 1.1.1.100), encoded by WP_062560292.1 or WP_062560447.1 or WP_062560898.1 or WP_062561712.1 or WP_062562894.1 or WP_062563849.1.
- (R)-3-hydroxy-cis-palm-9-eoyl-[acyl-carrier protein] => H2O + Trans-3-cis-9-palmitoleoyl-[acyl-carrier protein] in the cytosol. 3-hydroxyacyl-[acyl-carrier-protein] dehydratase (n-C16:1) (EC 4.2.1.61), encoded by WP_062560911.1 or WP_062560924.1.
- H+ + NADH + Trans-3-cis-9-palmitoleoyl-[acyl-carrier protein] => Cis-hexadec-9-enoyl-[acyl-carrier protein] (n-C16:1) + NAD+ in the cytosol. Enoyl-[acyl-carrier-protein] reductase (NADH) (n-C16:1) (EC 1.3.1.9), encoded by WP_062560770.1 or WP_062561013.1.
- H+ + Cis-hexadec-9-enoyl-[acyl-carrier protein] (n-C16:1) + Malonyl-[acyl-carrier protein] => 3-oxo-cis-vacc-11-enoyl-[acyl-carrier protein] + Acyl carrier protein + CO2 in the cytosol. 3-oxoacyl-[acyl-carrier-protein] synthase (n-C18:1) (EC 2.3.1.179), encoded by WP_026155108.1 or WP_062560798.1 or WP_062561179.1 or WP_062562196.1.
- 3-oxo-cis-vacc-11-enoyl-[acyl-carrier protein] + H+ + NADPH => (R)-3-hydroxy-cis-vacc-11-enoyl-[acyl-carrier protein] + NADP+ in the cytosol. 3-oxoacyl-[acyl-carrier-protein] reductase (n-C18:1) (EC 1.1.1.100), encoded by WP_062560292.1 or WP_062560447.1 or WP_062560898.1 or WP_062561712.1 or WP_062562894.1 or WP_062563849.1.
- (R)-3-hydroxy-cis-vacc-11-enoyl-[acyl-carrier protein] => H2O + Trans-3-cis-11-vacceoyl-[acyl-carrier protein] in the cytosol. 3-hydroxyacyl-[acyl-carrier-protein] dehydratase (n-C18:1) (EC 4.2.1.61), encoded by WP_062560911.1 or WP_062560924.1.
- H+ + NADH + Trans-3-cis-11-vacceoyl-[acyl-carrier protein] => NAD+ + Cis-octadec-11-enoyl-[acyl-carrier protein] (n-C18:1) in the cytosol. Enoyl-[acyl-carrier-protein] reductase (NADH) (n-C18:1) (EC 1.3.1.9), encoded by WP_062560770.1 or WP_062561013.1.
- H+ + NADPH + Trans-3-cis-11-vacceoyl-[acyl-carrier protein] => NADP+ + Cis-octadec-11-enoyl-[acyl-carrier protein] (n-C18:1) in the cytosol. Enoyl-[acyl-carrier-protein] reductase (NADPH) (n-C18:1) (EC 1.3.1.10), encoded by WP_017998130.1 or WP_062561013.1.
- Acyl carrier protein + ATP + Hexadecanoate (n-C16:0) => AMP + Palmitoyl-ACP (n-C16:0ACP) + Diphosphate in the cytosol. Acyl-[acyl-carrier-protein] synthetase  (n-C16:0) (EC 6.2.1.20), encoded by WP_062562625.1 or WP_062562634.1 or (WP_010397399.1 and WP_062562625.1).
- Acyl carrier protein + ATP + Hexadecenoate (n-C16:1) => AMP + Cis-hexadec-9-enoyl-[acyl-carrier protein] (n-C16:1) + Diphosphate in the cytosol. Acyl-[acyl-carrier-protein] synthetase  (n-C16:1), encoded by WP_062562625.1 or WP_062562634.1 or (WP_010397399.1 and WP_062562625.1).
- Acyl carrier protein + ATP + Octadecenoate (n-C18:1) => AMP + Cis-octadec-11-enoyl-[acyl-carrier protein] (n-C18:1) + Diphosphate in the cytosol. Acyl-[acyl-carrier-protein] synthetase  (n-C18:1), encoded by WP_062562625.1 or WP_062562634.1 or (WP_010397399.1 and WP_062562625.1).
- Acyl carrier protein + ATP + Dodecanoate (n-C12:0) => AMP + Dodecanoyl-ACP (n-C12:0ACP) + Diphosphate in the cytosol. Acyl-[acyl-carrier-protein] synthetase  (n-C12:0) (EC 6.2.1.), encoded by WP_062562634.1 or (WP_010397399.1 and WP_062562625.1).
- Acyl carrier protein + ATP + Decanoate (n-C10:0) => AMP + Decanoyl-ACP (n-C10:0ACP) + Diphosphate in the cytosol. Acyl-[acyl-carrier-protein] synthetase  (n-C10:0) (EC 6.2.1.20), encoded by WP_062562634.1 or (WP_010397399.1 and WP_062562625.1).
- Acyl carrier protein + ATP + Octanoate (n-C8:0) => AMP + Octanoyl-ACP (n-C8:0ACP) + Diphosphate in the cytosol. Acyl-[acyl-carrier-protein] synthetase  (n-C8:0) (EC 6.2.1.), encoded by WP_062562634.1 or (WP_010397399.1 and WP_062562625.1).
- H+ + NADPH + Trans-3-cis-9-palmitoleoyl-[acyl-carrier protein] => Cis-hexadec-9-enoyl-[acyl-carrier protein] (n-C16:1) + NADP+ in the cytosol. Enoyl-[acyl-carrier-protein] reductase (NADPH) (n-C16:1) (EC 1.3.1.10), encoded by WP_017998130.1 or WP_062561013.1.
- H+ + NADPH + Trans-Hexadec-2-enoyl-[acyl-carrier protein] => NADP+ + Palmitoyl-ACP (n-C16:0ACP) in the cytosol. Enoyl-[acyl-carrier-protein] reductase (NADPH) (n-C16:0) (EC 1.3.1.10), encoded by WP_017998130.1 or WP_062561013.1.
- H+ + NADPH + Trans-Tetradec-2-enoyl-[acyl-carrier protein] => Myristoyl-ACP (n-C14:0ACP) + NADP+ in the cytosol. Enoyl-[acyl-carrier-protein] reductase (NADPH) (n-C14:0) (EC 2.3.1.86), encoded by WP_017998130.1 or WP_062561013.1.
- H+ + NADPH + Trans-Dodec-2-enoyl-[acyl-carrier protein] => Dodecanoyl-ACP (n-C12:0ACP) + NADP+ in the cytosol. Enoyl-[acyl-carrier-protein] reductase (NADPH) (n-C12:0) (EC 2.3.1.86), encoded by WP_017998130.1 or WP_062561013.1.
- H+ + NADPH + Trans-Dec-2-enoyl-[acyl-carrier protein] => Decanoyl-ACP (n-C10:0ACP) + NADP+ in the cytosol. Enoyl-[acyl-carrier-protein] reductase (NADPH) (n-C10:0) (EC 2.3.1.86), encoded by WP_017998130.1 or WP_062561013.1.
- Trans-Dec-2-enoyl-[acyl-carrier protein] <=> Cis-dec-3-enoyl-[acyl-carrier protein] (n-C10:1) in the cytosol. Trans-2-decenoyl-ACP isomerase, encoded by WP_062560911.1 or WP_062560924.1.
- Cis-dec-3-enoyl-[acyl-carrier protein] (n-C10:1) + H+ + Malonyl-[acyl-carrier protein] => 3-oxo-cis-dodec-5-enoyl-[acyl-carrier protein] + Acyl carrier protein + CO2 in the cytosol. 3-oxoacyl-[acyl-carrier-protein] synthase (n-C12:1) (EC 2.3.1.41), encoded by WP_026155108.1 or WP_062560798.1 or WP_062561179.1 or WP_062562196.1.
- 3-oxo-cis-dodec-5-enoyl-[acyl-carrier protein] + H+ + NADPH => (R)-3-hydroxy-cis-dodec-5-enoyl-[acyl-carrier protein] + NADP+ in the cytosol. 3-oxoacyl-[acyl-carrier-protein] reductase (n-C12:1) (EC 1.1.1.100), encoded by WP_062560292.1 or WP_062560447.1 or WP_062560898.1 or WP_062561712.1 or WP_062562894.1 or WP_062563849.1.
- (R)-3-hydroxy-cis-dodec-5-enoyl-[acyl-carrier protein] => H2O + Trans-3-cis-5-dodecenoyl-[acyl-carrier protein] in the cytosol. 3-hydroxyacyl-[acyl-carrier-protein] dehydratase (n-C12:1) (EC 4.2.1.61), encoded by WP_062560911.1 or WP_062560924.1.
- H+ + NADH + Trans-3-cis-5-dodecenoyl-[acyl-carrier protein] => Cis-dodec-5-enoyl-[acyl-carrier protein] (n-C12:1) + NAD+ in the cytosol. Enoyl-[acyl-carrier-protein] reductase (NADH) (n-C12:1) (EC 1.3.1.9), encoded by WP_062560770.1 or WP_062561013.1.
- Cis-dodec-5-enoyl-[acyl-carrier protein] (n-C12:1) + H+ + Malonyl-[acyl-carrier protein] => 3-oxo-cis-myristol-7-eoyl-[acyl-carrier protein] + Acyl carrier protein + CO2 in the cytosol. 3-oxoacyl-[acyl-carrier-protein] synthase (n-C14:1) (EC 2.3.1.41), encoded by WP_026155108.1 or WP_062560798.1 or WP_062561179.1 or WP_062562196.1.
- 3-oxo-cis-myristol-7-eoyl-[acyl-carrier protein] + H+ + NADPH => (R)-3-hydroxy-cis-myristol-7-eoyl-[acyl-carrier protein] + NADP+ in the cytosol. 3-oxoacyl-[acyl-carrier-protein] reductase (n-C14:1) (EC 1.1.1.100), encoded by WP_062560292.1 or WP_062560447.1 or WP_062560898.1 or WP_062561712.1 or WP_062562894.1 or WP_062563849.1.
- (R)-3-hydroxy-cis-myristol-7-eoyl-[acyl-carrier protein] => H2O + Trans-3-cis-7-myristoleoyl-[acyl-carrier protein] in the cytosol. 3-hydroxyacyl-[acyl-carrier-protein] dehydratase (n-C14:1) (EC 4.2.1.61), encoded by WP_062560911.1 or WP_062560924.1.
- H+ + NADH + Trans-3-cis-7-myristoleoyl-[acyl-carrier protein] => NAD+ + Cis-tetradec-7-enoyl-[acyl-carrier protein] (n-C14:1) in the cytosol. Enoyl-[acyl-carrier-protein] reductase (NADH) (n-C14:1) (EC 1.3.1.9), encoded by WP_062560770.1 or WP_062561013.1.
- H+ + NADPH + Trans-3-cis-7-myristoleoyl-[acyl-carrier protein] => NADP+ + Cis-tetradec-7-enoyl-[acyl-carrier protein] (n-C14:1) in the cytosol. Enoyl-[acyl-carrier-protein] reductase (NADPH) (n-C14:1) (EC 1.3.1.10), encoded by WP_017998130.1 or WP_062561013.1.
- H+ + NADPH + Trans-3-cis-5-dodecenoyl-[acyl-carrier protein] => Cis-dodec-5-enoyl-[acyl-carrier protein] (n-C12:1) + NADP+ in the cytosol. Enoyl-[acyl-carrier-protein] reductase (NADPH) (n-C12:1) (EC 1.3.1.10), encoded by WP_017998130.1 or WP_062561013.1.
- H+ + NADPH + Trans-Oct-2-enoyl-[acyl-carrier protein] => NADP+ + Octanoyl-ACP (n-C8:0ACP) in the cytosol. Enoyl-[acyl-carrier-protein] reductase (NADPH) (n-C8:0) (EC 2.3.1.86), encoded by WP_017998130.1 or WP_062561013.1.
- H+ + NADPH + Trans-Hex-2-enoyl-[acyl-carrier protein] => Hexanoyl-ACP (n-C6:0ACP) + NADP+ in the cytosol. Enoyl-[acyl-carrier-protein] reductase (NADPH) (n-C6:0) (EC 2.3.1.86), encoded by WP_017998130.1 or WP_062561013.1.
- But-2-enoyl-[acyl-carrier protein] + H+ + NADPH => Butyryl-ACP (n-C4:0ACP) + NADP+ in the cytosol. Enoyl-[acyl-carrier-protein] reductase (NADPH) (n-C4:0) (EC 2.3.1.86), encoded by WP_017998130.1 or WP_062561013.1.
- 2 D-Alanine + ATP <=> ADP + D-Alanyl-D-alanine + H+ + Phosphate in the cytosol. D-alanine-D-alanine ligase (reversible) (EC 6.3.2.4), encoded by WP_082724674.1.
- D-Alanyl-D-alanine + ATP + UDP-N-acetylmuramoyl-L-alanyl-D-gamma-glutamyl-meso-2,6-diaminopimelate => ADP + H+ + Phosphate + UDP-N-acetylmuramoyl-L-alanyl-D-glutamyl-meso-2,6-diaminopimeloyl-D-alanyl-D-alanine in the cytosol. UDP-N-acetylmuramoyl-L-alanyl-D-glutamyl-meso-2,6-diaminopimeloyl-D-alanyl-D-alanine synthetase (EC 6.3.2.10), encoded by WP_062561961.1.
- Undecaprenyl phosphate + UDP-N-acetylmuramoyl-L-alanyl-D-glutamyl-meso-2,6-diaminopimeloyl-D-alanyl-D-alanine => Undecaprenyl-diphospho-N-acetylmuramoyl-L-alanyl-D-glutamyl-meso-2,6-diaminopimeloyl-D-alanyl-D-alanine + UMP in the cytosol. Phospho-N-acetylmuramoyl-pentapeptide-transferase (meso-2,6-diaminopimelate) (EC 2.7.8.13), encoded by WP_062561962.1.
- UDP-N-acetyl-D-glucosamine + Undecaprenyl-diphospho-N-acetylmuramoyl-L-alanyl-D-glutamyl-meso-2,6-diaminopimeloyl-D-alanyl-D-alanine => H+ + Undecaprenyl-diphospho-N-acetylmuramoyl-(N-acetylglucosamine)-L-ala-D-glu-meso-2,6-diaminopimeloyl-D-ala-D-ala + UDP in the cytosol. UDP-N-acetylglucosamine-N-acetylmuramyl-(pentapeptide)pyrophosphoryl-undecaprenol N-acetylglucosamine transferase (EC 2.4.1.227), encoded by WP_062563638.1.
- Ethanolamine => Acetaldehyde + Ammonium in the cytosol. Ethanolamine ammonia-lyase (EC 4.3.1.7), no gene assigned.
- ATP [cytosol] + CoA [cytosol] + Decanoate (n-C10:0) [periplasm] + H+ [periplasm] => AMP [cytosol] + Decanoyl-CoA (n-C10:0CoA) [cytosol] + H+ [cytosol] + Diphosphate [cytosol]. Fatty-acid-CoA ligase (decanoate transport via vectoral Co-A coupling), encoded by WP_062560316.1 or WP_062562661.1 or WP_062563089.1 or WP_062563701.1 or WP_062563851.1.
- Decanoyl-CoA (n-C10:0CoA) + H2O => CoA + Decanoate (n-C10:0) + H+ in the cytosol. Fatty-acid-CoA thioesterase (decanoate) (EC 3.1.2.2), no gene assigned.
- ATP [cytosol] + CoA [cytosol] + Dodecanoate (n-C12:0) [periplasm] + H+ [periplasm] => AMP [cytosol] + Dodecanoyl-CoA (n-C12:0CoA) [cytosol] + H+ [cytosol] + Diphosphate [cytosol]. Fatty-acid-CoA ligase (dodecanoate transport via vectoral Co-A coupling), encoded by WP_062560316.1 or WP_062562661.1 or WP_062563089.1 or WP_062563701.1 or WP_062563851.1.
- Dodecanoyl-CoA (n-C12:0CoA) + H2O => CoA + Dodecanoate (n-C12:0) + H+ in the cytosol. Fatty-acid-CoA thioesterase (dodecanoate) (EC 3.1.2.2), no gene assigned.
- ATP [cytosol] + CoA [cytosol] + H+ [periplasm] + Tetradecanoate (n-C14:0) [periplasm] => AMP [cytosol] + H+ [cytosol] + Diphosphate [cytosol] + Tetradecanoyl-CoA (n-C14:0CoA) [cytosol]. Fatty-acid-CoA ligase (tetradecanoate transport via vectoral Co-A coupling), encoded by WP_062560316.1 or WP_062562661.1 or WP_062563089.1 or WP_062563701.1 or WP_062563851.1.
- H2O + Tetradecanoyl-CoA (n-C14:0CoA) => CoA + H+ + Tetradecanoate (n-C14:0) in the cytosol. Fatty-acid-CoA thioesterase (tetradecanoate) (EC 3.1.2.2), encoded by WP_062561039.1.
- ATP [cytosol] + CoA [cytosol] + H+ [periplasm] + Tetradecenoate (n-C14:1) [periplasm] => AMP [cytosol] + H+ [cytosol] + Diphosphate [cytosol] + Tetradecenoyl-CoA (n-C14:1CoA) [cytosol]. Fatty-acid-CoA ligase (tetradecenoate transport via vectoral Co-A coupling), encoded by WP_062563089.1 or WP_062563701.1 or WP_062563851.1.
- H2O + Tetradecenoyl-CoA (n-C14:1CoA) => CoA + H+ + Tetradecenoate (n-C14:1) in the cytosol. Fatty-acid-CoA thioesterase (tetradecenoate), no gene assigned.
- ATP [cytosol] + CoA [cytosol] + H+ [periplasm] + Hexadecanoate (n-C16:0) [periplasm] => AMP [cytosol] + H+ [cytosol] + Palmitoyl-CoA (n-C16:0CoA) [cytosol] + Diphosphate [cytosol]. Fatty-acid-CoA ligase (hexadecanoate transport via vectoral Co-A coupling), encoded by WP_062560316.1 or WP_062562661.1 or WP_062563089.1 or WP_062563701.1 or WP_062563851.1.
- H2O + Palmitoyl-CoA (n-C16:0CoA) => CoA + H+ + Hexadecanoate (n-C16:0) in the cytosol. Fatty-acid-CoA thioesterase (hexadecanoate) (EC 3.1.2.22), encoded by WP_062561039.1.
- ATP [cytosol] + CoA [cytosol] + H+ [periplasm] + Hexadecenoate (n-C16:1) [periplasm] => AMP [cytosol] + H+ [cytosol] + Hexadecenoyl-CoA (n-C16:1CoA) [cytosol] + Diphosphate [cytosol]. Fatty-acid-CoA ligase (hexadecenoate transport via vectoral Co-A coupling), encoded by WP_062563089.1 or WP_062563701.1 or WP_062563851.1.
- H2O + Hexadecenoyl-CoA (n-C16:1CoA) => CoA + H+ + Hexadecenoate (n-C16:1) in the cytosol. Fatty-acid-CoA thioesterase (hexadecenoate), encoded by WP_062561039.1.
- ATP [cytosol] + CoA [cytosol] + H+ [periplasm] + Octadecanoate (n-C18:0) [periplasm] => AMP [cytosol] + H+ [cytosol] + Diphosphate [cytosol] + Stearoyl-CoA (n-C18:0CoA) [cytosol]. Fatty-acid-CoA ligase (octadecanoate transport via vectoral Co-A coupling), encoded by WP_062563089.1 or WP_062563701.1 or WP_062563851.1.
- ATP [cytosol] + CoA [cytosol] + H+ [periplasm] + Octadecenoate (n-C18:1) [periplasm] => AMP [cytosol] + H+ [cytosol] + Octadecenoyl-CoA (n-C18:1CoA) [cytosol] + Diphosphate [cytosol]. Fatty-acid-CoA ligase (octadecenoate transport via vectoral Co-A coupling), encoded by WP_062563089.1 or WP_062563701.1 or WP_062563851.1.
- ATP [cytosol] + CoA [cytosol] + H+ [periplasm] + Hexanoate (n-C6:0) [periplasm] => AMP [cytosol] + H+ [cytosol] + Hexanoyl-CoA (n-C6:0CoA) [cytosol] + Diphosphate [cytosol]. Fatty-acid-CoA ligase (hexanoate transport via vectoral Co-A coupling), encoded by WP_062560316.1 or WP_062562661.1 or WP_062563089.1 or WP_062563701.1 or WP_062563851.1.
- ATP [cytosol] + CoA [cytosol] + H+ [periplasm] + Octanoate (n-C8:0) [periplasm] => AMP [cytosol] + H+ [cytosol] + Octanoyl-CoA (n-C8:0CoA) [cytosol] + Diphosphate [cytosol]. Fatty-acid-CoA ligase (octanoate transport via vectoral Co-A coupling), encoded by WP_062560316.1 or WP_062562661.1 or WP_062563089.1 or WP_062563701.1 or WP_062563851.1.
- H2O + Octanoyl-CoA (n-C8:0CoA) => CoA + H+ + Octanoate (n-C8:0) in the cytosol. Fatty-acid-CoA thioesterase (octanoate), no gene assigned.
- Acetyl-CoA + D-Glucosamine 1-phosphate => N-Acetyl-D-glucosamine 1-phosphate + CoA + H+ in the cytosol. Glucosamine-1-phosphate N-acetyltransferase (EC 2.3.1.157), encoded by WP_062562069.1.
- N-Acetyl-D-glucosamine 1-phosphate + H+ + UTP => Diphosphate + UDP-N-acetyl-D-glucosamine in the cytosol. UDP-N-acetylglucosamine diphosphorylase (EC 2.7.7.23), encoded by WP_062562069.1.
- Phosphoenolpyruvate + UDP-N-acetyl-D-glucosamine => Phosphate + UDP-N-acetyl-3-O-(1-carboxyvinyl)-D-glucosamine in the cytosol. UDP-N-acetylglucosamine 1-carboxyvinyltransferase (EC 2.5.1.7), encoded by WP_062563654.1.
- H+ + NADPH + UDP-N-acetyl-3-O-(1-carboxyvinyl)-D-glucosamine => NADP+ + UDP-N-acetylmuramate in the cytosol. UDP-N-acetylenolpyruvoylglucosamine reductase (EC 1.3.1.98), encoded by WP_062560255.1.
- L-Alanine + ATP + UDP-N-acetylmuramate => ADP + H+ + Phosphate + UDP-N-acetylmuramoyl-L-alanine in the cytosol. UDP-N-acetylmuramoyl-L-alanine synthetase (EC 6.3.2.8), encoded by WP_062563639.1.
- ATP + D-Glutamate + UDP-N-acetylmuramoyl-L-alanine => ADP + H+ + Phosphate + UDP-N-acetylmuramoyl-L-alanyl-D-glutamate in the cytosol. UDP-N-acetylmuramoyl-L-alanyl-D-glutamate synthetase (EC 6.3.2.9), encoded by WP_062561963.1.
- Meso-2,6-Diaminoheptanedioate + ATP + UDP-N-acetylmuramoyl-L-alanyl-D-glutamate => ADP + H+ + Phosphate + UDP-N-acetylmuramoyl-L-alanyl-D-gamma-glutamyl-meso-2,6-diaminopimelate in the cytosol. UDP-N-acetylmuramoyl-L-alanyl-D-glutamyl-meso-2,6-diaminopimelate synthetase (EC 6.3.2.13), encoded by WP_062562323.1.
- CTP + D-Glucose 1-phosphate + H+ <=> Diphosphate + CDP-glucose in the cytosol. Alpha-D-glucose cytidylyltransferase (EC 2.7.7.33), no gene assigned.
- CDP-glucose => H2O + CDP-4-dehydro-6-deoxy-D-glucose in the cytosol. CDP glucose 4 6 dehydratase (EC 4.2.1.45), no gene assigned.
- H+ + NADH + CDP-4-dehydro-6-deoxy-D-glucose => H2O + NAD+ + CDP-4-dehydro-3-6-dideoxy-D-glucose in the cytosol. CDP 4 dehydro 6 deoxyglucose reductase, no gene assigned.
- H+ + NADH + CDP-4-dehydro-3-6-dideoxy-D-glucose => NAD+ + CDP-abequose in the cytosol. CDP abequose synthase, no gene assigned.
- CDP-abequose + Undecaprenyl diphosphate galactose-rhamnose-mannose => CDP + H+ + Undecaprenyl diphosphate galactose-rhamnose-mannose-abequose in the cytosol. Abequosyl transferase, no gene assigned.
- Acetyl-CoA + Undecaprenyl diphosphate galactose-rhamnose-mannose-abequose => CoA + Undecaprenyl diphosphate galactose-rhamnose-mannose-abequose-acetyl in the cytosol. O-antigen Acetyl-Transferase, no gene assigned.
- DTTP + D-Glucose 1-phosphate + H+ => DTDPglucose + Diphosphate in the cytosol. Glucose-1-phosphate thymidylyltransferase (EC 2.7.7.24), encoded by WP_062563430.1.
- DTDPglucose => DTDP-4-dehydro-6-deoxy-D-glucose + H2O in the cytosol. DTDPglucose 4,6-dehydratase (EC 4.2.1.46), encoded by WP_062560599.1 or WP_062563428.1.
- DTDP-4-dehydro-6-deoxy-D-glucose => DTDP-4-dehydro-6-deoxy-L-mannose in the cytosol. DTDP-4-dehydrorhamnose 3,5-epimerase (EC 5.1.3.13), encoded by WP_062563427.1.
- DTDP-4-dehydro-6-deoxy-L-mannose + H+ + NADPH => DTDP-L-rhamnose + NADP+ in the cytosol. DTDP-4-dehydrorhamnose reductase (EC 1.1.1.133), encoded by WP_062563429.1.
- DTDP-L-rhamnose + Undecaprenyl diphosphate galactose => DTDP + H+ + Undecaprenyl diphosphate galactose-rhamnose in the cytosol. Rhamnosyl transferase, no gene assigned.
- GDP-D-mannose + Undecaprenyl diphosphate galactose-rhamnose => GDP + H+ + Undecaprenyl diphosphate galactose-rhamnose-mannose in the cytosol. Mannosyl transferase, no gene assigned.
- D-Glucose 1-phosphate + H+ + UTP => Diphosphate + UDPglucose in the cytosol. UTP-glucose-1-phosphate uridylyltransferase (irreversible) (EC 2.7.7.9), encoded by WP_017999391.1.
- H2O + 2 NAD+ + UDPglucose => 3 H+ + 2 NADH + UDP-D-glucuronate in the cytosol. UDPglucose 6-dehydrogenase (EC 1.1.1.22), encoded by WP_062561658.1.
- D-Fructose 6-phosphate + L-Glutamine => D-Glucosamine 6-phosphate + L-Glutamate in the cytosol. Glutamine-fructose-6-phosphate transaminase (EC 2.6.1.16), encoded by WP_062561846.1 or WP_062562070.1.
- D-Glucosamine 1-phosphate <=> D-Glucosamine 6-phosphate in the cytosol. Phosphoglucosamine mutase (EC 5.4.2.10), encoded by WP_062561920.1.
- D-Glutamate <=> L-Glutamate in the cytosol. Glutamate racemase (EC 5.1.1.3), encoded by WP_062563195.1.
- GDP + H+ + D-Mannose 1-phosphate => GDP-D-mannose + Phosphate in the cytosol. Mannose-1-phosphate guanylyltransferase (GDP) (EC 2.7.7.22), encoded by WP_062560654.1 or WP_062561587.1.
- H2O + 1D-myo-Inositol 1-phosphate => Myo-Inositol + Phosphate in the cytosol. Myo-inositol 1-phosphatase (EC 3.1.3.25), encoded by WP_062560844.1 or WP_062562012.1.
- H2O + Undecaprenyl diphosphate => H+ + Phosphate + Undecaprenyl phosphate in the cytosol. Undecaprenyl-diphosphatase, encoded by WP_062561859.1.
- 2 H+ + Undecaprenyl phosphate + UDPgalactose => UMP + Undecaprenyl diphosphate galactose in the cytosol. Undecaprenol-phosphate galactosephosphotransferase, no gene assigned.

Genes: WP_062560911.1, WP_062560924.1, WP_062560292.1, WP_062560447.1, WP_062560898.1, WP_062561712.1, WP_062562894.1, WP_062563849.1, WP_026155108.1, WP_062560798.1, WP_062561179.1, WP_062562196.1, WP_062562625.1, WP_062562634.1, WP_010397399.1, WP_082724674.1, WP_062560770.1, WP_062561013.1, WP_017998130.1, WP_062561039.1, WP_062560316.1, WP_062562661.1, WP_062563089.1, WP_062563701.1, WP_062563851.1, WP_062562069.1, WP_062563430.1, WP_017999391.1, WP_062561846.1, WP_062562070.1, WP_062563195.1, WP_062560654.1, WP_062561587.1, WP_062560844.1, WP_062562012.1, WP_062561962.1, WP_062561920.1, WP_062563427.1, WP_062563429.1, WP_062560599.1, WP_062563428.1, WP_062562323.1, WP_062563654.1, WP_062563638.1, WP_062561963.1, WP_062563639.1, WP_062560255.1, WP_062561859.1, WP_062561658.1, WP_062561961.1